# Protein homeostasis > proteolysis > serine-type peptidase activities > S16-class protease (LON)

Organism: Miscanthus sinensis
Source: MapMan bin assignment (PLAZA 5.0)

Genes assigned to this bin (18):
- Misin04G404300
- Misin10G081200
- Misin01G323900
- Misin16G207500
- Misin04G259600
- Misin03G236600
- Misin02G312200
- Misin05G273200
- Misin02G370300
- Misin10G081000
- Misin01G378900
- Misin03G369000
- Misin04G297800
- Misin02G304200
- Misin01G314400
- Misin17G206700
- Misin09G106300
- Misin06G253100

Identifier: 19.4.2.4
Parent bin: Protein homeostasis > proteolysis > serine-type peptidase activities
